# Efferocytosis - Rhinichthys klamathensis goyatoka (western speckled dace)
KEGG pathway rkg04148
Organism: Rhinichthys klamathensis goyatoka (western speckled dace) (Eukaryotes > Animals > Fishes > Cypriniformes)
Projected from a reference pathway through KEGG orthologs, so not all of it need apply to this organism.
Class: Cellular Processes > Transport and catabolism

## Interactions and regulation (reference wiring, genes placed by orthology)
Key: -> activation, -| inhibition, => induced expression, =| repressed expression, --- binding, -+- dissociation, ..> indirect effect, -/- lost interaction, ... state change.
casp3b/casp3a -> xkr9 group (xkr9, xkr7a, xkr7b, xkr6a, xkr4, xkr6b)
casp3b/casp3a -| atp8a2 group (atp8a2, atp8a1, atp11c, atp11a, atp11b)
xkr9 group --- bsg
xkr9 group ... Phosphatidylserine
Phosphatidylserine --- mfge8a/mfge8b; gas6; pros1; adgrb1a; havcr1; stab1/130089886 [STAB2]
mfge8a/mfge8b --- itgav
itgav --- itgb3a/itgb3b/itgb5
itgb3a/itgb3b/itgb5 --- ptk2aa/ptk2ab
ptk2aa/ptk2ab phosphorylates bcar1
bcar1 --- crk/crkl
crk/crkl -> dock1/130090636 [DOCK1] (binding/association)
dock1/130090636 [DOCK1] -> rac1a group (rac1a, 130084982 [RAC1], 130084983 [RAC1], 130084984 [RAC1], 130105874 [RAC1])
rac1a group -> abca7/abca1b/abca1a
gas6 --- mertka; tyro3
mertka -> mapk1/mapk3 (indirect effect)
mapk1/mapk3 => ptgs2a/ptgs2b; atp2a1l group (atp2a1l, atp2a1, atp2a2a, atp2a3, atp2a2b, si:dkey-28b4.8) (indirect effect)
ptgs2a/ptgs2b -> Prostaglandin E2 (indirect effect)
Prostaglandin E2 -> ptger2b group (ptger2b, ptger2a, ptger4b, ptger4a, ptger4c)
ptger2b group -> creb1b/creb1a (indirect effect)
creb1b/creb1a => tgfb1b/tgfb1a
atp2a1l group -| camk2g1 group (camk2g1, camk2d2, camk2g2, camk2b2, camk2b1, camk2d1) (indirect effect)
camk2g1 group phosphorylates mapk12b group (mapk12b, mapk11, mapk14b, mapk13, mapk14a, mapk12a, zgc:171775)
mapk12b group phosphorylates mapkapk2b
mapkapk2b ... alox5a/130070412 [ALOX5]/130076720 [ALOX5] (phosphorylation)
tyro3 --- elmo1
elmo1 --- dock1/130090636 [DOCK1]
pros1 --- mertka; tyro3
adgrb1a --- elmo1
havcr1 -> rac1a group
stab1/130089886 [STAB2] --- gulp1a/gulp1b/130104222 [GULP1]
gulp1a/gulp1b/130104222 [GULP1] -> rac1a group
atp8a2 group --- tmem30b group (tmem30b, cdc50aa, cdc50c, cdc50ab)
atp8a2 group ... Phosphatidylserine
ATP --- p2ry2.3 group (p2ry2.3, p2ry12, 130100438 [P2RY2], 130100437 [P2RY6])
UTP --- p2ry2.3 group
Sphingosine 1-phosphate --- s1pr1
s1pr1 -> nfatc2a group (nfatc2a, nfatc1, nfatc3b, nfatc3a, nfatc4, 130104142 [NFATC2])
nfatc2a group => hif1aa group (hif1aa, hif1al, hif1ab, arnt)
hif1aa group => epoa/epob
epoa/epob --- epor
epor -> jak2b/jak2a
jak2b/jak2a phosphorylates mapk1/mapk3
mapk1/mapk3 -> cebpb
cebpb => pparg
pparg --- rxrab/rxrga/rxraa
pparg => mertka; gas6; mfge8a/mfge8b; cd36
thbs1b/130071834 [THBS1] --- cd36
cd36 -> map2k1/map2k2a (indirect effect)
map2k1/map2k2a phosphorylates mapk1/mapk3
ano6 group (ano6, ano3, ano5a, ano5b, ano7, ano11, ano9b, 130080333 [ANO9]) ... Phosphatidylserine
calr3a/calr --- lrp1aa/lrp1ab; c1qa/c1qc
c1qa/c1qc --- lrp1aa/lrp1ab; scarf1
lrp1aa/lrp1ab --- gulp1a/gulp1b/130104222 [GULP1]
scarf1 --- gulp1a/gulp1b/130104222 [GULP1]
pecam1b/pecam1a --- pecam1b/pecam1a
pecam1b/pecam1a -> ptpn6
adam17b group (adam17b, adam17a, adam10a, adam9b, adam9a, 130070840 [ADAM10], si:ch1073-396h14.1) -| mertka
megf11/megf10 --- c1qa/c1qc; gulp1a/gulp1b/130104222 [GULP1]
rab5ab group (rab5ab, rab5aa, rab5b, rab5c) --- tgfbrap1 group (tgfbrap1, vps8, vps11, vps16, vps18, vps33a, si:ch211-266g18.9)
S-Adenosyl-L-methionine -> dnmt3ab/dnmt3aa
dnmt3ab/dnmt3aa -| dusp7 group (dusp7, dusp16, dusp2, dusp8a, dusp4, dusp5) (indirect effect)
dusp7 group -| mapk1/mapk3
NAD+ -> sirt1
sirt1 -> pbx1a/pbx1b
slc66a1 ... L-Arginine
vps11 group (vps11, vps16, vps18, vps33a, vps39, vps41) --- rab7b group (rab7b, rab7a, zgc:100918, si:dkey-13a21.4)
lipf -> nr1h3; pparda/ppardb/pparg
nr1h3 => abca7/abca1b/abca1a; tgfb1b/tgfb1a
pla2g15 -> pparda/ppardb/pparg

## Genes
130094832: cytochrome b-c1 complex subunit Rieske, mitochondrial-like [K00411; EC 7.1.1.8]
130070412: polyunsaturated fatty acid 5-lipoxygenase-like [K00461; EC 1.13.11.34]
130076720: polyunsaturated fatty acid 5-lipoxygenase-like [K00461; EC 1.13.11.34]
alox5a (130083106): polyunsaturated fatty acid 5-lipoxygenase [K00461; EC 1.13.11.34]
lipf (130086863): lysosomal acid lipase/cholesteryl ester hydrolase [K01052; EC 3.1.1.13]
caspa (130100674): caspase a [K01370; EC 3.4.22.36]
arg1 (130080458): arginase-1 [K01476; EC 3.5.3.1]
casp3b (130078661): caspase-3b [K02187; EC 3.4.22.56]
casp3a (130089485): caspase-3a [K02187; EC 3.4.22.56]
panx1b (130072636): pannexin-1b [K03443]
panx1a (130097724): pannexin-1a isoform X1 [K03443]
pros1 (130078599): protein S [K03908]
c1qa (130096554): complement C1q subcomponent subunit A [K03986]
c1qc (130096497): complement C1q subcomponent subunit C [K03988]
ptger2b (130096063): prostaglandin E receptor 2 [K04259]
ptger2a (130101494): prostaglandin E receptor 2 [K04259]
ptger4b (130076344): prostaglandin E receptor 4 [K04261]
ptger4a (130076738): prostaglandin E receptor 4 [K04261]
ptger4c (130094478): prostaglandin E receptor 4 [K04261]
130100438: P2Y purinoceptor 2 [K04269]
p2ry2.3 (130100439): P2Y purinoceptor 2 [K04269]
130100437: P2Y purinoceptor 6 [K04272]
s1pr1 (130089300): sphingosine 1-phosphate receptor 1 [K04288]
p2ry12 (130102090): P2Y purinoceptor 12 [K04298]
map2k1 (130087752): dual specificity mitogen-activated protein kinase kinase 1 [K04368; EC 2.7.12.2]
map2k2a (130089196): dual specificity mitogen-activated protein kinase kinase 2a [K04369; EC 2.7.12.2]
mapk1 (130088093): mitogen-activated protein kinase 1 [K04371; EC 2.7.11.24]
mapk3 (130090659): mitogen-activated protein kinase 3 [K04371; EC 2.7.11.24]
rac1a (130080498): ras-related C3 botulinum toxin substrate 1 [K04392]
130084982: ras-related C3 botulinum toxin substrate 1-like [K04392]
130084983: ras-related C3 botulinum toxin substrate 1-like [K04392]
130084984: ras-related C3 botulinum toxin substrate 1-like [K04392]
130105874: ras-related C3 botulinum toxin substrate 1-like [K04392]
casp21 (130090753): caspase 21, apoptosis-related cysteine peptidase [K04397; EC 3.4.22.60]
casp7 (130102796): caspase-7 [K04397; EC 3.4.22.60]
crk (130096780): adapter molecule crk [K04438]
crkl (130102251): crk-like protein [K04438]
mapk12b (130069579): mitogen-activated protein kinase 12b [K04441; EC 2.7.11.24]
mapk11 (130069580): mitogen-activated protein kinase 11 [K04441; EC 2.7.11.24]
mapk14b (130071804): mitogen-activated protein kinase 14B isoform X1 [K04441; EC 2.7.11.24]
zgc:171775 (130084652): STKc_p38 domain-containing protein [K04441; EC 2.7.11.24]
mapk13 (130091708): mitogen-activated protein kinase 13 [K04441; EC 2.7.11.24]
mapk14a (130094634): mitogen-activated protein kinase 14A isoform X1 [K04441; EC 2.7.11.24]
mapk12a (130094797): mitogen-activated protein kinase 12 [K04441; EC 2.7.11.24]
mapkapk2b (130081812): MAP kinase-activated protein kinase 2b isoform X1 [K04443; EC 2.7.11.1]
nfatc1 (130085127): nuclear factor of activated T-cells, cytoplasmic 1 isoform X1 [K04446]
jak2b (130072167): tyrosine-protein kinase JAK2 [K04447; EC 2.7.10.2]
jak2a (130076540): LOW QUALITY PROTEIN: tyrosine-protein kinase JAK2a [K04447; EC 2.7.10.2]
dusp7 (130073803): dual specificity protein phosphatase 7 [K04459; EC 3.1.3.16, 3.1.3.48]
dusp16 (130075333): dual specificity protein phosphatase 16 [K04459; EC 3.1.3.16, 3.1.3.48]
dusp2 (130081885): dual specificity protein phosphatase 2 [K04459; EC 3.1.3.16, 3.1.3.48]
dusp8a (130086023): dual specificity protein phosphatase 8 isoform X1 [K04459; EC 3.1.3.16, 3.1.3.48]
dusp4 (130102268): dual specificity protein phosphatase 4 [K04459; EC 3.1.3.16, 3.1.3.48]
dusp5 (130103467): dual specificity protein phosphatase 5 [K04459; EC 3.1.3.16, 3.1.3.48]
pparda (130072690): peroxisome proliferator-activated receptor delta [K04504]
ppardb (130094643): peroxisome proliferator-activated receptor delta [K04504]
camk2g1 (130069673): calcium\/calmodulin-dependent protein kinase (CaM kinase) II gamma 1 isoform X1 [K04515; EC 2.7.11.17]
camk2d2 (130071382): calcium\/calmodulin-dependent protein kinase type II delta 2 chain isoform X1 [K04515; EC 2.7.11.17]
camk2g2 (130089139): calcium\/calmodulin-dependent protein kinase type II subunit gamma isoform X1 [K04515; EC 2.7.11.17]
camk2b2 (130094923): calcium\/calmodulin-dependent protein kinase type II delta chain isoform X1 [K04515; EC 2.7.11.17]
camk2b1 (130097094): calcium\/calmodulin-dependent protein kinase (CaM kinase) II beta 1 isoform X1 [K04515; EC 2.7.11.17]
camk2d1 (130106270): calcium\/calmodulin-dependent protein kinase type II delta 1 chain isoform X1 [K04515; EC 2.7.11.17]
lrp1aa (130086264): low-density lipoprotein receptor-related protein 1 isoform X1 [K04550]
lrp1ab (130102109): low-density lipoprotein receptor-related protein 1 isoform X1 [K04550]
adgrb1a (130104387): adhesion G protein-coupled receptor B1 isoform X1 [K04596]
130078002: sphingosine kinase [K04718; EC 2.7.1.91]
sphk2 (130090864): sphingosine kinase [K04718; EC 2.7.1.91]
epor (130069586): erythropoietin receptor [K05079]
tyro3 (130089025): tyrosine-protein kinase receptor TYRO3 [K05116; EC 2.7.10.1]
mertka (130085096): tyrosine-protein kinase Mer [K05117; EC 2.7.10.1]
epoa (130077578): erythropoietin isoform X1 [K05437]
epob (130082755): LOW QUALITY PROTEIN: erythropoietin b [K05437]
gas6 (130078597): growth arrest-specific protein 6 [K05464]
abca7 (130069126): ATP-binding cassette, subfamily A (ABC1), member 1 [K05641]
abca1b (130072518): ATP-binding cassette, subfamily A (ABC1), member 1 [K05641]
abca1a (130082375): ATP-binding cassette, subfamily A (ABC1), member 1 [K05641]
ptpn6 (130090841): tyrosine-protein phosphatase non-receptor type 6 [K05697; EC 3.1.3.48]
ptk2aa (130078415): protein tyrosine kinase 2aa isoform X1 [K05725; EC 2.7.10.2]
ptk2ab (130097201): focal adhesion kinase 1 isoform X1 [K05725; EC 2.7.10.2]
bcar1 (130088453): breast cancer anti-estrogen resistance protein 1 isoform X1 [K05726]
si:dkey-28b4.8 (130076270): P-type Ca2+ transporter type 2A [K05853; EC 7.2.2.10]
atp2a1l (130082410): P-type Ca2+ transporter type 2A [K05853; EC 7.2.2.10]
atp2a1 (130090653): P-type Ca2+ transporter type 2A [K05853; EC 7.2.2.10]
atp2a2a (130091685): P-type Ca2+ transporter type 2A [K05853; EC 7.2.2.10]
atp2a3 (130101578): P-type Ca2+ transporter type 2A [K05853; EC 7.2.2.10]
atp2a2b (130102290): P-type Ca2+ transporter type 2A [K05853; EC 7.2.2.10]
creb1b (130076816): cyclic AMP-responsive element-binding protein 1b isoform X1 [K05870]
creb1a (130087889): cyclic AMP-responsive element-binding protein 1a isoform X1 [K05870]
adam17b (130075457): disintegrin and metalloproteinase domain-containing protein 17 isoform X1 [K06059; EC 3.4.24.86]
adam17a (130080283): disintegrin and metalloproteinase domain-containing protein 17a isoform X1 [K06059; EC 3.4.24.86]
pla2g15 (130085222): lysophospholipase III [K06129; EC 3.1.1.5]
cd36 (130082671): platelet glycoprotein 4 [K06259]
pecam1b (130081186): platelet endothelial cell adhesion molecule isoform X1 [K06471]
pecam1a (130085289): platelet endothelial cell adhesion molecule [K06471]
itgav (130076678): integrin alpha-V [K06487]
itgb3a (130075291): integrin beta-3a [K06493]
itgb3b (130088714): integrin beta-3b isoform X1 [K06493]
bsg (130089217): basigin isoform X1 [K06535]
itgb5 (130085892): integrin beta-5 isoform X1 [K06588]
adam10a (130069931): disintegrin and metalloproteinase domain-containing protein 10 isoform X1 [K06704; EC 3.4.24.81]
130070840: disintegrin and metalloproteinase domain-containing protein 10-like [K06704; EC 3.4.24.81]
si:ch1073-396h14.1 (130089312): disintegrin and metalloproteinase domain-containing protein 10 [K06704; EC 3.4.24.81]
adam9b (130070201): disintegrin and metalloproteinase domain-containing protein 9 [K06834; EC 3.4.24.-]
adam9a (130081980): disintegrin and metalloproteinase domain-containing protein 9 isoform X1 [K06834; EC 3.4.24.-]
ptpn11b (130102100): tyrosine-protein phosphatase non-receptor type 11b isoform X1 [K07293; EC 3.1.3.48]
slc2a1c (130088351): MFS transporter, SP family, solute carrier family 2 (facilitated glucose transporter), member 1 [K07299]
slc2a1a (130102199): solute carrier family 2, facilitated glucose transporter member 1a isoform X1 [K07299]
slc2a1b (130104165): solute carrier family 2, facilitated glucose transporter member 1 [K07299]
rab14 (130071554): Ras-related protein Rab-14 [K07881]
130079691: Ras-related protein Rab-14 [K07881]
rab5ab (130076413): Ras-related protein Rab-5A [K07887]
rab5aa (130085141): Ras-related protein Rab-5A [K07887]
rab5b (130076821): Ras-related protein Rab-5B [K07888]
rab5c (130071207): Ras-related protein Rab-5C [K07889]
zgc:100918 (130077954): Ras-related protein Rab-7A [K07897; EC 3.6.5.2]
rab7b (130082088): Ras-related protein Rab-7A [K07897; EC 3.6.5.2]
si:dkey-13a21.4 (130085623): Ras-related protein Rab-7A [K07897; EC 3.6.5.2]
rab7a (130086685): Ras-related protein Rab-7A [K07897; EC 3.6.5.2]
calr3a (130077447): calreticulin 3a [K08057]
calr (130091610): calreticulin [K08057]
slc16a1b (130094553): MFS transporter, MCT family, solute carrier family 16 (monocarboxylic acid transporters), member 1 [K08179]
slc16a1a (130103993): MFS transporter, MCT family, solute carrier family 16 (monocarboxylic acid transporters), member 1 [K08179]
hif1aa (130069322): hypoxia-inducible factor 1 alpha [K08268]
hif1al (130096797): hypoxia-inducible factor 1 alpha [K08268]
hif1ab (130097559): hypoxia-inducible factor 1 alpha [K08268]
si:dkey-165a24.9 (130070396): G protein-coupled receptor 132 [K08426]
gpr132a (130080319): G protein-coupled receptor 132 [K08426]
gpr132b (130097596): G protein-coupled receptor 132 [K08426]
rxrab (130071751): retinoic acid receptor RXR-alpha-B isoform X1 [K08524]
rxrga (130079403): retinoic acid receptor RXR-gamma-A isoform X1 [K08524]
rxraa (130102271): retinoic acid receptor RXR-alpha-A isoform X1 [K08524]
pparg (130100903): peroxisome proliferator-activated receptor gamma [K08530]
nr1h3 (130099649): liver X receptor alpha [K08536]
cpt1aa (130077065): carnitine palmitoyltransferase 1Aa (liver) [K08765; EC 2.3.1.21]
130084167: carnitine O-palmitoyltransferase 1, liver isoform [K08765; EC 2.3.1.21]
cpt1b (130085424): carnitine O-palmitoyltransferase 1, muscle isoform [K08765; EC 2.3.1.21]
cpt1ab (130086000): carnitine O-palmitoyltransferase 1, liver isoform isoform X1 [K08765; EC 2.3.1.21]
cpt1a2b (130106247): LOW QUALITY PROTEIN: carnitine O-palmitoyltransferase 1, liver isoform [K08765; EC 2.3.1.21]
arnt (130090528): aryl hydrocarbon receptor nuclear translocator [K09097]
pbx1a (130094474): pre-B-cell leukemia transcription factor 1 [K09355]
pbx1b (130100580): pre-B-cell leukemia transcription factor 1 [K09355]
cebpb (130071761): CCAAT/enhancer binding protein (C/EBP), beta [K10048]
ch25hl3 (130076353): cholesterol 25-hydroxylase [K10223; EC 1.14.99.38]
ch25h (130086861): cholesterol 25-hydroxylase [K10223; EC 1.14.99.38]
ch25hl1.1 (130089341): cholesterol 25-hydroxylase [K10223; EC 1.14.99.38]
ch25hl1.2 (130089352): cholesterol 25-hydroxylase [K10223; EC 1.14.99.38]
ch25hl2 (130090741): cholesterol 25-hydroxylase [K10223; EC 1.14.99.38]
sirt1 (130068986): NAD-dependent protein deacetylase sirtuin-1 [K11411; EC 2.3.1.286]
ptgs2a (130079414): prostaglandin-endoperoxide synthase 2 [K11987; EC 1.14.99.1]
ptgs2b (130102976): prostaglandin-endoperoxide synthase 2 [K11987; EC 1.14.99.1]
elmo1 (130089998): engulfment and cell motility protein 1 [K12366]
sgk1 (130075303): serine\/threonine-protein kinase Sgk1 isoform X1 [K13302; EC 2.7.11.1]
si:ch211-195b13.1 (130087966): STKc_SGK domain-containing protein isoform X1 [K13302; EC 2.7.11.1]
sgk2b (130101924): serine\/threonine-protein kinase Sgk2b [K13302; EC 2.7.11.1]
tgfb1b (130096464): transforming growth factor beta-1 proprotein [K13375]
tgfb1a (130104467): transforming growth factor, beta 1a [K13375]
130090636: dedicator of cytokinesis protein 1-like [K13708]
dock1 (130104177): dedicator of cytokinesis protein 1 isoform X1 [K13708]
atp8a2 (130083864): phospholipid-transporting ATPase [K14802; EC 7.6.2.1]
atp8a1 (130089783): phospholipid-transporting ATPase [K14802; EC 7.6.2.1]
pla2g6 (130103424): 85\/88 kDa calcium-independent phospholipase A2 isoform X1 [K16343; EC 3.1.1.4]
130071834: thrombospondin 1 [K16857]
thbs1b (130075459): thrombospondin 1 [K16857]
mfge8a (130077091): lactadherin [K17253]
mfge8b (130085352): lactadherin [K17253]
nfatc2a (130076246): nuclear factor of activated T-cells, cytoplasmic 2 [K17332]
130104142: nuclear factor of activated T-cells, cytoplasmic 2 [K17332]
nfatc3b (130080387): nuclear factor of activated T-cells, cytoplasmic 3 isoform X1 [K17333]
nfatc3a (130099657): nuclear factor of activated T-cells, cytoplasmic 3 [K17333]
nfatc4 (130071497): nuclear factor of activated T-cells, cytoplasmic 4 [K17334]
dnmt3ab (130080266): DNA (cytosine-5)-methyltransferase 3A isoform X1 [K17398; EC 2.1.1.37]
dnmt3aa (130103157): DNA (cytosine-5-)-methyltransferase 3 alpha a isoform X1 [K17398; EC 2.1.1.37]
130089886: stabilin-2 [K19013]
stab1 (130077324): stabilin-1 [K19020]
ano5a (130080331): anoctamin-5 [K19480]
ano5b (130082987): anoctamin-5 [K19480]
ano3 (130080332): anoctamin-3 [K19498]
ano6 (130080110): anoctamin-6 [K19500]
ano7 (130095980): anoctamin-7 [K19501]
ano11 (130102166): anoctamin-7 [K19501]
130080333: anoctamin-9 [K19503]
ano9b (130082977): anoctamin-9 [K19503]
tgfbrap1 (130069616): vacuolar protein sorting-associated protein 3 [K20177]
si:ch211-266g18.9 (130101427): vacuolar protein sorting-associated protein 3 [K20177]
vps8 (130087841): vacuolar protein sorting-associated protein 8 [K20178]
vps11 (130075552): vacuolar protein sorting-associated protein 11 [K20179]
vps16 (130101253): vacuolar protein sorting-associated protein 16 [K20180]
vps18 (130089120): vacuolar protein sorting-associated protein 18 [K20181]
vps33a (130069092): vacuolar protein sorting-associated protein 33A [K20182]
vps39 (130088886): Vam6/Vps39-like protein vacuolar protein sorting-associated protein 39 [K20183]
vps41 (130087715): vacuolar protein sorting-associated protein 41 [K20184]
havcr1 (130095326): hepatitis A virus cellular receptor 1 isoform X1 [K20413]
gulp1a (130100283): PTB domain-containing engulfment adapter protein 1 [K23285]
gulp1b (130101290): PTB domain-containing engulfment adapter protein 1 [K23285]
130104222: PTB domain-containing engulfment adapter protein 1 [K23285]
slc66a1 (130091704): solute carrier family 66 (lysosomal lysine-arginine transporter), member 1 [K23678]
megf11 (130087631): multiple epidermal growth factor-like domains protein 10/11 [K24068]
megf10 (130099758): multiple epidermal growth factor-like domains protein 10/11 [K24068]
scarf1 (130104563): scavenger receptor class F member 1 [K24318]
xkr7a (130074896): XK-related protein 4/6/7 [K26811]
xkr7b (130084638): XK-related protein 4/6/7 [K26811]
xkr6a (130088942): XK-related protein 4/6/7 [K26811]
xkr4 (130089364): XK-related protein 4/6/7 [K26811]
xkr6b (130097579): XK-related protein 4/6/7 [K26811]
xkr9 (130087682): XK-related protein 9 [K26814]
atp11c (130069663): phospholipid-transporting ATPase [K26934; EC 7.6.2.1]
atp11a (130084917): phospholipid-transporting ATPase [K26934; EC 7.6.2.1]
atp11b (130101985): phospholipid-transporting ATPase [K26934; EC 7.6.2.1]
tmem30b (130069921): cell cycle control protein 50 [K26935]
cdc50aa (130088888): cell cycle control protein 50 [K26935]
cdc50c (130094435): cell cycle control protein 50 [K26935]
cdc50ab (130096087): cell cycle control protein 50 [K26935]
